Pathway: Ubiquinone and other terpenoid-quinone biosynthesis - Yamadazyma tenuis
KEGG pathway cten00130
Organism: Yamadazyma tenuis (Eukaryotes > Fungi > Ascomycetes > Pichiomycetes)
Genes are placed on KEGG's reference pathway by orthology. The organism may not use every step.
Class: Metabolism > Metabolism of cofactors and vitamins

Ubiquinone biosynthesis, eukaryotes, 4-hydroxybenzoate + polyprenyl-PP => ubiquinone (module M00128, complete in this genome)
1) 4-Hydroxybenzoate + all-trans-Polyprenyl diphosphate => 4-Hydroxy-3-polyprenylbenzoate. all-trans-Polyprenyl diphosphate + 4-Hydroxybenzoate <=> 4-Hydroxy-3-polyprenylbenzoate + Diphosphate (R05000, EC 2.5.1.39). Catalysed by 4-hydroxybenzoate polyprenyltransferase: COQ2 (18248927).
2) 4-Hydroxy-3-polyprenylbenzoate => 3,4-Dihydroxy-5-polyprenylbenzoate. 4-Hydroxy-3-polyprenylbenzoate + 2 Reduced [2Fe-2S] ferredoxin + Oxygen + 2 H+ <=> 3,4-Dihydroxy-5-polyprenylbenzoate + 2 Oxidized [2Fe-2S] ferredoxin + H2O (R08770, EC 1.14.15.45). Catalysed by 4-hydroxy-3-polyprenylbenzoate 5-hydroxylase / 2-methoxy-6-polyprenylphenol 4-hydroxylase: COQ6 (18248019).
3) 3,4-Dihydroxy-5-polyprenylbenzoate => 3-Methoxy-4-hydroxy-5-polyprenylbenzoate. 3,4-Dihydroxy-5-polyprenylbenzoate + S-Adenosyl-L-methionine <=> 3-Methoxy-4-hydroxy-5-polyprenylbenzoate + S-Adenosyl-L-homocysteine (R08771, EC 2.1.1.114). Catalysed by polyprenyldihydroxybenzoate methyltransferase / 3-demethylubiquinol 3-O-methyltransferase: COQ3 (18249542).
4) 3-Methoxy-4-hydroxy-5-polyprenylbenzoate => 2-Polyprenyl-6-methoxyphenol. 3-Methoxy-4-hydroxy-5-polyprenylbenzoate <=> 2-Polyprenyl-6-methoxyphenol + CO2 (R08772, EC 4.1.1.130). Catalysed by 4-hydroxy-3-methoxy-5-polyprenylbenzoate decarboxylase: COQ4 (18246518).
5) 2-Polyprenyl-6-methoxyphenol => 2-Methoxy-6-all-trans-polyprenyl-1,4-benzoquinol. 2-Polyprenyl-6-methoxyphenol + 2 Reduced [2Fe-2S] ferredoxin + Oxygen + 2 H+ <=> 2-Methoxy-6-all-trans-polyprenyl-1,4-benzoquinol + 2 Oxidized [2Fe-2S] ferredoxin + H2O (R13426, EC 1.14.15.46). Catalysed by 4-hydroxy-3-polyprenylbenzoate 5-hydroxylase / 2-methoxy-6-polyprenylphenol 4-hydroxylase: COQ6.
6) 2-Methoxy-6-all-trans-polyprenyl-1,4-benzoquinol => 5-Methoxy-2-methyl-3-(all-trans-polyprenyl)benzene-1,4-diol. S-Adenosyl-L-methionine + 2-Methoxy-6-all-trans-polyprenyl-1,4-benzoquinol <=> S-Adenosyl-L-homocysteine + 5-Methoxy-2-methyl-3-(all-trans-polyprenyl)benzene-1,4-diol (R09737, EC 2.1.1.201). Catalysed by 2-methoxy-6-polyprenyl-1,4-benzoquinol methylase: COQ5 (18245386).
7) 5-Methoxy-2-methyl-3-(all-trans-polyprenyl)benzene-1,4-diol <=> 2-Polyprenyl-3-methyl-6-methoxy-1,4-benzoquinone. Reaction R13456. No gene is listed for this step.
8) 2-Polyprenyl-3-methyl-6-methoxy-1,4-benzoquinone => 2-Polyprenyl-3-methyl-5-hydroxy-6-methoxy-1,4-benzoquinone. 2-Polyprenyl-3-methyl-6-methoxy-1,4-benzoquinone + NADH + Oxygen <=> 2-Polyprenyl-3-methyl-5-hydroxy-6-methoxy-1,4-benzoquinone + NAD+ + H2O (R13408, EC 1.14.13.253). Catalysed by 3-demethoxyubiquinone 3-hydroxylase (NADH): NUF2 (18249471).
9) 2-Polyprenyl-3-methyl-5-hydroxy-6-methoxy-1,4-benzoquinone <=> Ubiquinone. 2-Polyprenyl-3-methyl-5-hydroxy-6-methoxy-1,4-benzoquinone + S-Adenosyl-L-methionine <=> Ubiquinone + S-Adenosyl-L-homocysteine (R08781, EC 2.1.1.64). Catalysed by polyprenyldihydroxybenzoate methyltransferase / 3-demethylubiquinol 3-O-methyltransferase: COQ3.

Further reactions
Phylloquinone => Phylloquinol. Phylloquinone + NADH + H+ <=> Phylloquinol + NAD+ (R03816, EC 1.6.5.2). Catalysed by NAD(P)H dehydrogenase (quinone): YCP4_4 (18247352), YCP4_3 (18247353), YCP4_2 (18248358), YCP4_1 (18248359).
Menaquinone => Menaquinol. Menaquinone + H+ + NADH <=> Menaquinol + NAD+ (R02964, EC 1.6.5.2). Catalysed by NAD(P)H dehydrogenase (quinone): YCP4_4, YCP4_3, YCP4_2, YCP4_1.
L-Tyrosine => 3-(4-Hydroxyphenyl)pyruvate. L-Tyrosine + 2-Oxoglutarate <=> 3-(4-Hydroxyphenyl)pyruvate + L-Glutamate (R00734, EC 2.6.1.5, 2.6.1.57). Catalysed by aromatic amino acid aminotransferase I / 2-aminoadipate transaminase: ARO8 (18250423).
3-(4-Hydroxyphenyl)pyruvate => Homogentisate. 3-(4-Hydroxyphenyl)pyruvate + Oxygen <=> Homogentisate + CO2 (R02521, EC 1.13.11.27). Catalysed by 4-hydroxyphenylpyruvate dioxygenase: PSN45_004974 (18248776).
2-Hexaprenyl-3-methyl-5-hydroxy-6-methoxy-1,4-benzoquinone => Ubiquinone. 2-Hexaprenyl-3-methyl-5-hydroxy-6-methoxy-1,4-benzoquinone + S-Adenosyl-L-methionine <=> Ubiquinone-6 + S-Adenosyl-L-homocysteine (R02175, EC 2.1.1.64). Catalysed by polyprenyldihydroxybenzoate methyltransferase / 3-demethylubiquinol 3-O-methyltransferase: COQ3.
S-Adenosyl-L-methionine + 3-Demethylubiquinone-9 <=> S-Adenosyl-L-homocysteine + Ubiquinone-9 (R07235, EC 2.1.1.64). Catalysed by polyprenyldihydroxybenzoate methyltransferase / 3-demethylubiquinol 3-O-methyltransferase: COQ3.
2-Polyprenyl-6-methoxyphenol + Oxygen <=> 2-Polyprenyl-6-methoxy-1,4-benzoquinone + H2O (R08773, EC 1.14.13.-). Catalysed by 4-hydroxy-3-polyprenylbenzoate 5-hydroxylase / 2-methoxy-6-polyprenylphenol 4-hydroxylase: COQ6.
2-Polyprenyl-6-methoxy-1,4-benzoquinone + S-Adenosyl-L-methionine <=> 2-Polyprenyl-3-methyl-6-methoxy-1,4-benzoquinone + S-Adenosyl-L-homocysteine (R08774). Catalysed by 2-methoxy-6-polyprenyl-1,4-benzoquinol methylase: COQ5.

Modules complete in this genome
Ubiquinone biosynthesis, eukaryotes, 4-hydroxybenzoate + polyprenyl-PP => ubiquinone (M00128)
